# Pyruvate metabolism - Thermofilum pendens
KEGG pathway tpe00620
Organism: Thermofilum pendens (Prokaryotes > Archaea > Thermoproteota > Thermofilum)
Derived from the reference map by orthology, which does not show that the pathway is active here.
Class: Metabolism > Carbohydrate metabolism

Reactions:
Pyruvate <=> Acetyl-CoA. 2 Reduced ferredoxin + Acetyl-CoA + CO2 + 2 H+ <=> 2 Oxidized ferredoxin + Pyruvate + CoA (R01196, EC 1.2.7.1, 1.2.7.11). Catalysed by pyruvate ferredoxin oxidoreductase alpha subunit: Tpen_0573, Tpen_0542; pyruvate ferredoxin oxidoreductase beta subunit: Tpen_0574, Tpen_0543; pyruvate ferredoxin oxidoreductase delta subunit: Tpen_0572, Tpen_0541; pyruvate ferredoxin oxidoreductase gamma subunit: Tpen_0571, Tpen_0540; 2-oxoglutarate/2-oxoacid ferredoxin oxidoreductase subunit alpha: Tpen_1456, Tpen_0857; 2-oxoglutarate/2-oxoacid ferredoxin oxidoreductase subunit beta: Tpen_1455, Tpen_0856.
Phosphoenolpyruvate => Oxaloacetate. Orthophosphate + Oxaloacetate <=> H2O + Phosphoenolpyruvate + CO2 (R00345, EC 4.1.1.31). Catalysed by phosphoenolpyruvate carboxylase: Tpen_1265.
Pyruvate <=> Phosphoenolpyruvate. ATP + Pyruvate + H2O <=> AMP + Phosphoenolpyruvate + Orthophosphate (R00199, EC 2.7.9.2). Catalysed by pyruvate, water dikinase: Tpen_0588.
Phosphoenolpyruvate => Pyruvate. ATP + Pyruvate <=> ADP + Phosphoenolpyruvate (R00200, EC 2.7.1.40). Catalysed by pyruvate kinase: Tpen_0330.
Acetyl phosphate => Acetate. Acetyl phosphate + H2O <=> Acetate + Orthophosphate (R00317, EC 3.6.1.7). Catalysed by acylphosphatase: Tpen_1052.
Acetate <=> Acetyl-CoA. ATP + Acetate + CoA <=> ADP + Acetyl-CoA + Orthophosphate (R00229, EC 6.2.1.13). Catalysed by acetate---CoA ligase (ADP-forming) subunit alpha: Tpen_0336; acetate---CoA ligase (ADP-forming) subunit beta: Tpen_0109; acetate---CoA ligase (ADP-forming): Tpen_0602.
Acetate <=> Acetyl adenylate. ATP + Acetate <=> Diphosphate + Acetyl adenylate (R00316, EC 6.2.1.1). Catalysed by acetyl-CoA synthetase: Tpen_0893, Tpen_1611.
Acetyl adenylate <=> Acetyl-CoA. Acetyl adenylate + CoA <=> AMP + Acetyl-CoA (R00236, EC 6.2.1.1). Catalysed by acetyl-CoA synthetase: Tpen_0893, Tpen_1611.
Acetyl-CoA => Acetoacetyl-CoA. 2 Acetyl-CoA <=> CoA + Acetoacetyl-CoA (R00238, EC 2.3.1.9). Catalysed by acetyl-CoA C-acetyltransferase: Tpen_0765.
Pyruvate => Oxaloacetate. ATP + Pyruvate + HCO3- <=> ADP + Orthophosphate + Oxaloacetate (R00344, EC 6.4.1.1). Catalysed by pyruvate carboxylase subunit A: Tpen_0119.
Phosphoenolpyruvate => Pyruvate. Nucleoside triphosphate + Pyruvate <=> NDP + Phosphoenolpyruvate (R02320, EC 2.7.1.40). Catalysed by pyruvate kinase: Tpen_0330.
Oxaloacetate <=> Phosphoenolpyruvate. GTP + Oxaloacetate <=> GDP + Phosphoenolpyruvate + CO2 (R00431, EC 4.1.1.32). Catalysed by phosphoenolpyruvate carboxykinase (GTP): Tpen_1532.
Oxaloacetate <=> Phosphoenolpyruvate. ITP + Oxaloacetate <=> IDP + Phosphoenolpyruvate + CO2 (R00726, EC 4.1.1.32). Catalysed by phosphoenolpyruvate carboxykinase (GTP): Tpen_1532.
Ethanol <=> Acetaldehyde. Ethanol + NAD+ <=> Acetaldehyde + NADH + H+ (R00754, EC 1.1.1.1). Catalysed by alcohol dehydrogenase: Tpen_1516.

Compounds on the reference map, across all species:
Pyruvate; Acetyl-CoA; Acetate; Oxaloacetate; Succinate; Formate; Thiamin diphosphate; Phosphoenolpyruvate; Malonyl-CoA; Acetaldehyde; Fumarate; (S)-Malate; (S)-Lactate; Acetyl phosphate; (R)-Lactate; Acetoacetyl-CoA; (S)-Lactaldehyde; Ethanol; Methylglyoxal; (R)-Lactaldehyde; (R)-2-Hydroxybutane-1,2,4-tricarboxylate; (R)-2-Ethylmalate; alpha-Isopropylmalate; Acetylenedicarboxylate; (R)-S-Lactoylglutathione; 2-Hydroxyethylenedicarboxylate; 2-(alpha-Hydroxyethyl)thiamine diphosphate; Acetyl adenylate; 2-Propylmalate; Enzyme N6-(lipoyl)lysine; Enzyme N6-(dihydrolipoyl)lysine; [Dihydrolipoyllysine-residue acetyltransferase] S-acetyldihydrolipoyllysine

Modules complete in this genome:
Pyruvate oxidation, pyruvate => acetyl-CoA (M00307)

Related pathways:
Glycolysis / Gluconeogenesis; Citrate cycle (TCA cycle); Fatty acid biosynthesis; Alanine, aspartate and glutamate metabolism; Glycine, serine and threonine metabolism; Valine, leucine and isoleucine biosynthesis; Lysine biosynthesis; Glyoxylate and dicarboxylate metabolism; Propanoate metabolism; Butanoate metabolism; Nicotinate and nicotinamide metabolism
